Oxidoreductases: acting on the CH-NH2 group of donors (EC 1.4) in the metabolic network rhea_PROMA of Prochlorococcus marinus (strain SARG / CCMP1375 / SS120)

- glycine dehydrogenase (aminomethyl-transferring): N(6)-[(R)-lipoyl]-L-lysyl-[glycine-cleavage complex H protein] + glycine <=> N(6)-[(R)-S(8)-aminomethyldihydrolipoyl]-L-lysyl-[glycine-cleavage complex H protein] + CO2 [generic compartment 1]. Genes: Pro_1829. EC 1.4.4.2
